Organism: Nocardia donostiensis. Proteins placed by automatic annotation (unreviewed entries).

Member: glycine hydroxymethyltransferase (EC 2.1.2.1). Genes: glyA (B0T46_01445, A0A1V2TM48)
  (6R)-5,10-methylene-5,6,7,8-tetrahydrofolate + glycine + H2O = (6S)-5,6,7,8-tetrahydrofolate + L-serine [RHEA:15481]
Member: methylenetetrahydrofolate reductase (NADH) (EC 1.5.1.54); methylenetetrahydrofolate reductase [NAD(P)H] (EC 1.5.1.20). Genes: B0T46_25355 (A0A1V2T923)
  (6S)-5-methyl-5,6,7,8-tetrahydrofolate + NAD(+) = (6R)-5,10-methylene-5,6,7,8-tetrahydrofolate + NADH + H(+) [RHEA:19821]
Member: methenyltetrahydrofolate cyclohydrolase (EC 3.5.4.9); methylenetetrahydrofolate dehydrogenase (NADP(+)) (EC 1.5.1.5). Genes: folD (B0T46_10440, A0A1W0BK28)
  (6R)-5,10-methenyltetrahydrofolate + H2O = (6R)-10-formyltetrahydrofolate + H(+) [RHEA:23700]
  (6R)-5,10-methylene-5,6,7,8-tetrahydrofolate + NADP(+) = (6R)-5,10-methenyltetrahydrofolate + NADPH [RHEA:22812]

Pathway: tetrahydrofolate interconversion (one-carbon metabolism) in Nocardia donostiensis.
